Complex: Predicted complex DNAAF11-PHLPP2
Organism: Homo sapiens
Complex Portal accession: CPX-12567

Components:
- PHLPP2 (PH domain leucine-rich repeat-containing protein phosphatase 2, UniProt Q6ZVD8)
- DNAAF11 (Dynein axonemal assembly factor 11, UniProt Q86X45)

hu.MAP: huMAP3_04366.1
Evidence: machine learning method evidence used in automatic assertion (ECO:0008004)